Pathway: Cadherin signaling - Citrus sinensis (Valencia orange)
KEGG pathway cit04519
Organism: Citrus sinensis (Valencia orange) (Eukaryotes > Plants > Eudicots > Rue family)
Derived from the reference map by orthology, which does not show that the pathway is active here.

## Interactions and regulation (reference wiring, genes placed by orthology)
Key: -> activation, -| inhibition, => induced expression, =| repressed expression, --- binding, -+- dissociation, ..> indirect effect, -/- lost interaction, ... state change.
the complex of 102623875 [C3ORF10] + 102611828 [NCKAP1] + 102606773 [CYFIP] -> 102611323 [ARPC5] group (102611323 [ARPC5], 102618750 [ARPC4], 102614623 [ARPC3], 102629918 [ARPC1A_B], 102627862 [ACTR3], 102619658 [ACTR2], 102609439 [ARPC2], 102619842 [ARPC2])
102625904 [MAP2K1] -> 102609140 [ERK] (phosphorylation)
the complex of 102623875 [C3ORF10] + 102611828 [NCKAP1] + 102606773 [CYFIP] -> 102611323 [ARPC5] group

## Genes
102606697: rac-like GTP-binding protein RHO1 [K04392]
102608421: rac-like GTP-binding protein ARAC8 isoform X1 [K04392]
102612652: rac-like GTP-binding protein 5 [K04392]
102618289: rac-like GTP-binding protein RAC2 [K04392]
102625805: rac-like GTP-binding protein ARAC7 [K04392]
102626063: rac-like GTP-binding protein RAC13 [K04392]
102630577: rac-like GTP-binding protein RAC1 [K04392]
102626568: shaggy-related protein kinase kappa [K03083; EC 2.7.11.26]
102625213: histone acetyltransferase HAC1-like isoform X2 [K04498; EC 2.3.1.48]
102625743: histone acetyltransferase HAC12 isoform X1 [K04498; EC 2.3.1.48]
102611950: MOB kinase activator-like 1A [K06685]
102625904: mitogen-activated protein kinase kinase 6 isoform X1 [K04368; EC 2.7.12.2]
102609140: mitogen-activated protein kinase 13-like [K04371; EC 2.7.11.24]
102612132: disease resistance-like protein DSC1 [K19613]
102620515: receptor-like protein EIX2 [K19613]
102608475: 14-3-3-like protein D isoform X1 [K06630]
102613414: 14-3-3-like protein D [K06630]
102617582: 14-3-3-like protein A [K06630]
102622535: 14-3-3-like protein isoform X1 [K06630]
102623806: 14-3-3 protein 6 [K06630]
102628987: 14-3-3 protein 7 [K06630]
102630125: 14-3-3-like protein B [K06630]
102630465: 14-3-3-like protein GF14 iota isoform X3 [K06630]
102630484: 14-3-3-like protein GF14 kappa isoform X1 [K06630]
102611828: protein NAP1 [K05750]
102606773: protein PIR isoform X1 [K05749]
102623875: protein BRICK 1 [K05752]
102619658: actin-related protein 2 [K17260]
102627862: actin-related protein 3 [K18584]
102629918: actin-related protein 2/3 complex subunit 1A [K05757]
102609439: actin-related protein 2/3 complex subunit 2B isoform X1 [K05758]
102619842: actin-related protein 2/3 complex subunit 2A [K05758]
102614623: actin-related protein 2/3 complex subunit 3 isoform X1 [K05756]
102618750: actin-related protein 2/3 complex subunit 4 [K05755]
102611323: actin-related protein 2/3 complex subunit 5A [K05754]
102610609: presenilin-like protein At1g08700 isoform X2 [K04505; EC 3.4.23.-]
102625910: presenilin-like protein At2g29900 [K04505; EC 3.4.23.-]
102609683: probable gamma-secretase subunit PEN-2 [K06170]
102608581: nicastrin isoform X4 [K06171]
102617940: gamma-secretase subunit APH1-like isoform X1 [K06172]
102610648: serine/threonine-protein phosphatase PP1 isoform X1 [K06269; EC 3.1.3.16]
102610810: serine/threonine-protein phosphatase PP1 isozyme 4 [K06269; EC 3.1.3.16]
102611078: serine/threonine-protein phosphatase PP1 [K06269; EC 3.1.3.16]
102612516: serine/threonine-protein phosphatase PP1 isozyme 2 [K06269; EC 3.1.3.16]
102613210: serine/threonine-protein phosphatase PP1-like [K06269; EC 3.1.3.16]
102617266: serine/threonine-protein phosphatase PP1 [K06269; EC 3.1.3.16]
102624511: serine/threonine-protein phosphatase PP1-like [K06269; EC 3.1.3.16]
